UDP-N-acetyl-alpha-D-glucosamine biosynthesis in Xenorhabdus poinarii G6

Class: Nucleotide-sugar biosynthesis. Proteins placed by automatic annotation (unreviewed entries).

Sub-pathway: UDP-N-acetyl-alpha-D-glucosamine from N-acetyl-alpha-D-glucosamine 1-phosphate
Step 1 of 1: UDP-N-acetylglucosamine diphosphorylase (EC 2.7.7.23); glucosamine-1-phosphate N-acetyltransferase (EC 2.3.1.157). Genes: glmU (XPG1_0013, A0A068QXD0)
  N-acetyl-alpha-D-glucosamine 1-phosphate + UTP + H(+) = UDP-N-acetyl-alpha-D-glucosamine + diphosphate [RHEA:13509]
  alpha-D-glucosamine 1-phosphate + acetyl-CoA = N-acetyl-alpha-D-glucosamine 1-phosphate + CoA + H(+) [RHEA:13725]
